MapMan bin: RNA biosynthesis > RNA polymerase II-dependent transcription > transcription co-activation > MEDIATOR complex > head module > component MED11
Species: Marchantia polymorpha
Database: MapMan bin assignment (MapMan store resource 538)
Identifier: 15.3.4.4.1.3
Parent bin: RNA biosynthesis > RNA polymerase II-dependent transcription > transcription co-activation > MEDIATOR complex > head module

Genes assigned to this bin (1):
- mapoly0014s0199
